EMBL GEMs Bermanella marisrubri RED65: Methionine Metabolism
Organism: Bermanella marisrubri RED65
13 reactions and 11 genes.
The model file names no subsystems; reactions are grouped by the subsystem or pathway that their identifiers have in BiGG, VMH, KEGG or MetaCyc, so a group may be only a fragment of its pathway.

1. Homoserine O trans acetylase (HSERTA), EC 2.3.1.31
   Acetyl-CoA + L-Homoserine <-> Coenzyme A + O Acetyl L homoserine  (cytosol)
   Genes: WP_007018101.1 and WP_040297865.1

2. O acetylhomoserine  thiol  lyase (AHSERL2), EC 2.5.1.49
   Hydrogen sulfide + O Acetyl L homoserine -> Acetate + H+ + L-Homocysteine  (cytosol)
   Genes: WP_007018392.1

3. Adenosylhomocysteinase (AHCi), EC 3.3.1.1
   S-Adenosyl-L-homocysteine + H2O <-> Adenosine + L-Homocysteine  (cytosol)
   Genes: WP_007017975.1

4. Methionine synthase (METS), EC 2.1.1.13
   5-Methyltetrahydrofolate + L-Homocysteine -> H+ + L-Methionine + 5,6,7,8-Tetrahydrofolate  (cytosol)
   Genes: WP_007016942.1

5. Methionine adenosyltransferase (METAT), EC 2.5.1.6
   ATP + H2O + L-Methionine -> S-Adenosyl-L-methionine + Phosphate + Diphosphate  (cytosol)
   Genes: WP_007017974.1

6. Cytosine 5 methyltransferase (CYTOM), EC 2.1.1.37
   S-Adenosyl-L-methionine + Cytosine <-> S-Adenosyl-L-homocysteine + H+ + 5-Methylcytosine  (cytosol)

7. Methionine g lyase (METGL), EC 4.4.1.11
   H2O + L-Methionine -> 2-Oxobutanoate + Ammonium + Methanethiol  (cytosol)
   Genes: WP_007016962.1

8. Methionine oxidation (spontaneous) (METOX1s)
   Hydrogen peroxide + L-Methionine -> H2O + L-Methionine Sulfoxide  (cytosol)
   Genes: none (spontaneous)

9. L-methionine-S-oxide reductase (METSOXR1), EC 1.8.4.14
   L-Methionine Sulfoxide + Reduced thioredoxin -> H2O + L-Methionine + Oxidized thioredoxin  (cytosol)
   Genes: (WP_007016212.1 and WP_007017995.1) or (WP_007016212.1 and WP_007019300.1)

10. Methionine oxidation 2 (spontaneous) (METOX2s)
   Hydrogen peroxide + L-Methionine -> H2O + L-methionine-R-sulfoxide  (cytosol)
   Genes: none (spontaneous)

11. L-methionine-R-sulfoxide reductase (METSOXR2), EC 1.8.4.14
   L-methionine-R-sulfoxide + Reduced thioredoxin -> H2O + L-Methionine + Oxidized thioredoxin  (cytosol)
   Genes: (WP_007017995.1 and WP_040297597.1) or (WP_007019300.1 and WP_040297597.1)

12. METS (METS_1), EC 2.1.1.13
   5-Methyltetrahydrofolate + L-Homocysteine -> L-Methionine + 5,6,7,8-Tetrahydrofolate  (cytosol)
   Genes: WP_007016942.1

13. Homoserine O-succinyltransferase (HSST), EC 2.3.1.46
   L-Homoserine + Succinyl-CoA -> Coenzyme A + O-Succinyl-L-homoserine  (cytosol)

Genes: WP_007017975.1, WP_007018392.1, WP_007018101.1, WP_040297865.1, WP_007017974.1, WP_007016962.1, WP_007016942.1, WP_007016212.1, WP_007017995.1, WP_007019300.1, WP_040297597.1